Tetrahydrofolate biosynthesis in Janthinobacterium agaricidamnosum

Class: Cofactor biosynthesis. Proteins placed by automatic annotation (unreviewed entries).

Sub-pathway: 7,8-dihydrofolate from 2-amino-4-hydroxy-6-hydroxymethyl-7,8-dihydropteridine diphosphate and 4-aminobenzoate
Step 1 of 2: dihydropteroate synthase (EC 2.5.1.15). Genes: folP (D9M09_09415, A0A3G2E6M1)
  (7,8-dihydropterin-6-yl)methyl diphosphate + 4-aminobenzoate = 7,8-dihydropteroate + diphosphate [RHEA:19949]
Step 2 of 2: tetrahydrofolate synthase (EC 6.3.2.17); dihydrofolate synthase (EC 6.3.2.12). Genes: D9M09_19455 (A0A3G2ECU5)
  (6S)-5,6,7,8-tetrahydrofolyl-(gamma-L-Glu)(n) + L-glutamate + ATP = (6S)-5,6,7,8-tetrahydrofolyl-(gamma-L-Glu)(n+1) + ADP + phosphate + H(+) [RHEA:10580]
  7,8-dihydropteroate + L-glutamate + ATP = 7,8-dihydrofolate + ADP + phosphate + H(+) [RHEA:23584]
  10-formyltetrahydrofolyl-(gamma-L-Glu)(n) + L-glutamate + ATP = 10-formyltetrahydrofolyl-(gamma-L-Glu)(n+1) + ADP + phosphate + H(+) [RHEA:51904]
  (6R)-5,10-methylenetetrahydrofolyl-(gamma-L-Glu)(n) + L-glutamate + ATP = (6R)-5,10-methylenetetrahydrofolyl-(gamma-L-Glu)(n+1) + ADP + phosphate + H(+) [RHEA:51912]

Sub-pathway: 5,6,7,8-tetrahydrofolate from 7,8-dihydrofolate
Step 1 of 1: dihydrofolate reductase (EC 1.5.1.3). Genes: D9M09_15190 (A0A3G2EAG0)
  (6S)-5,6,7,8-tetrahydrofolate + NADP(+) = 7,8-dihydrofolate + NADPH + H(+) [RHEA:15009]

Not placed at a step:
Other members. Genes: folK (D9M09_24045, A0A3G2EHN9)
